A KEGG organism pathway
Organism: Natronorubrum aibiense (Prokaryotes > Archaea > Methanobacteriota > Natronorubrum)
Genes are placed on KEGG's reference pathway by orthology. The organism may not use every step.

Interactions and regulation (reference wiring, genes placed by orthology)
Key: -> activation, -| inhibition, => induced expression, =| repressed expression, --- binding, -+- dissociation, ..> indirect effect, -/- lost interaction, ... state change.
GCU68_10765 [cheA] -> GCU68_10775 [cheY]; cheB (phosphorylation)
cheB -> GCU68_08830 [mcp]/GCU68_02490 [mcp]/GCU68_04405 [mcp] (demethylation, inhibition)
GCU68_08830 [mcp]/GCU68_02490 [mcp]/GCU68_04405 [mcp] -> the complex of GCU68_10780 [cheW]/GCU68_10785 [cheW] + GCU68_10765 [cheA]
GCU68_10775 [cheY] -+- GCU68_10755 [cheC]/GCU68_10760 [cheC]
GCU68_10755 [cheC]/GCU68_10760 [cheC] --- GCU68_10750 [cheD]
GCU68_10750 [cheD] -> GCU68_08830 [mcp]/GCU68_02490 [mcp]/GCU68_04405 [mcp]
GCU68_10745 [cheR] -> GCU68_08830 [mcp]/GCU68_02490 [mcp]/GCU68_04405 [mcp] (methylation, inhibition)
D-Ribose -> GCU68_20065 [rbsB]

Genes
GCU68_08830: HAMP domain-containing protein [K03406]
GCU68_02490: chemotaxis protein [K03406]
GCU68_04405: methyl-accepting chemotaxis protein [K03406]
GCU68_20065: substrate-binding domain-containing protein [K10439]
GCU68_10765: chemotaxis protein CheA [K03407; EC 2.7.13.3]
GCU68_10780: chemotaxis protein CheW [K03408]
GCU68_10785: chemotaxis protein CheW [K03408]
GCU68_10775: response regulator [K03413]
GCU68_10755: chemotaxis protein CheC [K03410]
GCU68_10760: chemotaxis protein CheC [K03410]
cheB (GCU68_10770): chemotaxis-specific protein-glutamate methyltransferase CheB [K03412; EC 3.1.1.61, 3.5.1.44]
GCU68_10750: chemotaxis protein CheD [K03411; EC 3.5.1.44]
GCU68_10745: chemotaxis protein CheR [K00575; EC 2.1.1.80]

This pathway is Bacterial chemotaxis - Natronorubrum aibiense.
KEGG pathway nas02030
Class: Cellular Processes > Cell motility
